Protein ubiquitination in Colletotrichum asianum

Class: Protein modification. Proteins placed by automatic annotation (unreviewed entries).

Member: peptidylprolyl isomerase (EC 5.2.1.8). Genes: GQ607_003444 (A0A8H3WM83)
  [protein]-peptidylproline (omega=180) = [protein]-peptidylproline (omega=0) [RHEA:16237]
Other members. Genes: GQ607_017422 (A0A8H3VRW6), GQ607_016455 (A0A8H3VY08), GQ607_016139 (A0A8H3W1L1), GQ607_011383 (A0A8H3W8E5), GQ607_006214 (A0A8H3WD39), GQ607_008885 (A0A8H3WG59), GQ607_007328 (A0A8H3WJ76), GQ607_004857 (A0A8H3WLK4), GQ607_004323 (A0A8H3WMI1), GQ607_005417 (A0A8H3WMN5), GQ607_001229 (A0A8H3WNV9), GQ607_001698 (A0A8H3WPU9), GQ607_001613 (A0A8H3WRZ3), GQ607_013282 (A0A8H3ZHJ6), GQ607_007305 (A0A8H3ZMN0), GQ607_005949 (A0A8H3ZUH1), GQ607_000841 (A0A8H3ZXH2)
